D-gluconate degradation in Metarhizium hybridum

Class: Carbohydrate acid metabolism. Proteins placed by automatic annotation (unreviewed entries).

Member: gluconokinase (EC 2.7.1.12). Genes: MAN_05060 (A0A0B4GEX2)
  D-gluconate + ATP = 6-phospho-D-gluconate + ADP + H(+) [RHEA:19433]
